Organism: Populus alba x Populus glandulosa

Receptors in cell-cell communication lists:
Pag.A01G004503.1.v3.1: listed by PlantPhoneDB; from orthologs
Pag.A01G004503.3.v3.1: listed by PlantPhoneDB; from orthologs
Pag.A02G001982.2.v3.1: listed by PlantPhoneDB; from orthologs
Pag.A02G001982.3.v3.1: listed by PlantPhoneDB; from orthologs
Pag.A02G002011.1.v3.1: listed by PlantPhoneDB; from orthologs
Pag.A05G000556.1.v3.1: listed by PlantPhoneDB; from orthologs
Pag.A05G001455.1.v3.1: listed by PlantPhoneDB; from orthologs
Pag.A09G001158.1.v3.1: listed by PlantPhoneDB; from orthologs
Pag.A10G000540.3.v3.1: listed by PlantPhoneDB; from orthologs
Pag.A10G000540.4.v3.1: listed by PlantPhoneDB; from orthologs
Pag.A10G001393.1.v3.1: listed by PlantPhoneDB; from orthologs
Pag.A13G000071.1.v3.1: listed by PlantPhoneDB; from orthologs
Pag.A17G000030.1.v3.1: listed by PlantPhoneDB; from orthologs
Pag.B01G000481.1.v3.1: listed by PlantPhoneDB; from orthologs
Pag.B01G000481.2.v3.1: listed by PlantPhoneDB; from orthologs
Pag.B01G000494.1.v3.1: listed by PlantPhoneDB; from orthologs
Pag.B01G002485.4.v3.1: listed by PlantPhoneDB; from orthologs
Pag.B01G002485.5.v3.1: listed by PlantPhoneDB; from orthologs
Pag.B01G004278.1.v3.1: listed by PlantPhoneDB; from orthologs
Pag.B01G004717.3.v3.1: listed by PlantPhoneDB; from orthologs
Pag.B01G004717.4.v3.1: listed by PlantPhoneDB; from orthologs
Pag.B04G000805.1.v3.1: listed by PlantPhoneDB; from orthologs
Pag.B05G000556.1.v3.1: listed by PlantPhoneDB; from orthologs
Pag.B05G001361.1.v3.1: listed by PlantPhoneDB; from orthologs
Pag.B05G001461.1.v3.1: listed by PlantPhoneDB; from orthologs
Pag.B06G002012.1.v3.1: listed by PlantPhoneDB; from orthologs
Pag.B09G001217.1.v3.1: listed by PlantPhoneDB; from orthologs
Pag.B10G000835.9.v3.1: listed by PlantPhoneDB; from orthologs
Pag.B13G000457.1.v3.1: listed by PlantPhoneDB; from orthologs
Pag.B16G000061.1.v3.1: listed by PlantPhoneDB; from orthologs

Ligand: Pag.A15G001394.1.v3.1